Fatty acid biosynthesis in Polaribacter irgensii 23-P

Class: Lipid metabolism. Proteins placed by automatic annotation (unreviewed entries).

Member: enoyl-[acyl-carrier-protein] reductase (NADH) (EC 1.3.1.9); trans-2-enoyl-CoA reductase (NAD(+)) (EC 1.3.1.44). Genes: fabV (PI23P_12587, A4C220)
  a 2,3-saturated acyl-[ACP] + NAD(+) = a (2E)-enoyl-[ACP] + NADH + H(+) [RHEA:10240]
  a 2,3-saturated acyl-CoA + NAD(+) = a (2E)-enoyl-CoA + NADH + H(+) [RHEA:18177]
Member: beta-ketoacyl-[acyl-carrier-protein] synthase III (EC 2.3.1.180). Genes: fabH (PI23P_04672, A4BXS1), fabH (PI23P_07370, A4BZ33)
  malonyl-[ACP] + acetyl-CoA + H(+) = 3-oxobutanoyl-[ACP] + CO2 + CoA [RHEA:12080]
Member: 3-oxoacyl-[acyl-carrier-protein] reductase (EC 1.1.1.100). Genes: PI23P_11407 (A4C1D4)
  a (3R)-hydroxyacyl-[ACP] + NADP(+) = a 3-oxoacyl-[ACP] + NADPH + H(+) [RHEA:17397]
Member: beta-ketoacyl-[acyl-carrier-protein] synthase I (EC 2.3.1.41); beta-ketoacyl-[acyl-carrier-protein] synthase II (EC 2.3.1.179). Genes: PI23P_03112 (A4BWV9)
  a fatty acyl-[ACP] + malonyl-[ACP] + H(+) = a 3-oxoacyl-[ACP] + holo-[ACP] + CO2 [RHEA:22836]
  (9Z)-hexadecenoyl-[ACP] + malonyl-[ACP] + H(+) = 3-oxo-(11Z)-octadecenoyl-[ACP] + holo-[ACP] + CO2 [RHEA:55040]
Other members. Genes: acpP (PI23P_03117, A4BWW0), PI23P_04677 (A4BXS2)
